Dopamine biosynthesis in Mandrillus leucophaeus

Class: Catecholamine biosynthesis. Proteins placed by automatic annotation (unreviewed entries).

Sub-pathway: dopamine from L-tyrosine
Step 1 of 2: tyrosine 3-monooxygenase (EC 1.14.16.2). Genes: ENSMLEG00000034243.1 (A0A2K5YX04)
  (6R)-L-erythro-5,6,7,8-tetrahydrobiopterin + L-tyrosine + O2 = (4aS,6R)-4a-hydroxy-L-erythro-5,6,7,8-tetrahydrobiopterin + L-dopa [RHEA:18201]
